Organism: Reinekea blandensis MED297. Proteins placed by automatic annotation (unreviewed entries).

Member: phosphogluconate dehydratase (EC 4.2.1.12). Genes: edd (MED297_17982, A4BHF9)
  6-phospho-D-gluconate = 2-dehydro-3-deoxy-6-phospho-D-gluconate + H2O [RHEA:17277]

Pathway: Entner-Doudoroff pathway (carbohydrate metabolism) in Reinekea blandensis MED297.
